MapMan bin: Cell cycle organisation > mitosis and meiosis > meiotic recombination > DNA strand exchange > DMC1-recruitment protein (BRCA2)
Species: Daucus carota
Database: MapMan bin assignment (PLAZA 5.0)
Identifier: 13.3.5.4.2
Parent bin: Cell cycle organisation > mitosis and meiosis > meiotic recombination > DNA strand exchange

Genes assigned to this bin (1):
- DCAR_030962
